Lipopolysaccharide biosynthesis in Massilia forsythiae

Class: Bacterial outer membrane biogenesis. Proteins placed by automatic annotation (unreviewed entries).

Member: 3-deoxy-8-phosphooctulonate synthase (EC 2.5.1.55). Genes: kdsA (HH212_14400, A0A7Z2ZT73)
  D-arabinose 5-phosphate + phosphoenolpyruvate + H2O = 3-deoxy-alpha-D-manno-2-octulosonate-8-phosphate + phosphate [RHEA:14053]
